Pathway: Phenylalanine, tyrosine and tryptophan biosynthesis - Antarcticirhabdus aurantiaca
KEGG pathway jav00400
Organism: Antarcticirhabdus aurantiaca (Prokaryotes > Bacteria > Alphaproteobacteria > Antarcticirhabdus)
Projected from a reference pathway through KEGG orthologs, so not all of it need apply to this organism.
Class: Metabolism > Amino acid metabolism

Shikimate pathway, phosphoenolpyruvate + erythrose-4P => chorismate (module M00022, complete in this genome)
Step 1: Phosphoenolpyruvate + D-Erythrose 4-phosphate => 2-Dehydro-3-deoxy-D-arabino-heptonate 7-phosphate. Phosphoenolpyruvate + D-Erythrose 4-phosphate + H2O <=> 2-Dehydro-3-deoxy-D-arabino-heptonate 7-phosphate + Orthophosphate (R01826, EC 2.5.1.54). Catalysed by 3-deoxy-7-phosphoheptulonate synthase: OXU80_10800.
Step 2: 2-Dehydro-3-deoxy-D-arabino-heptonate 7-phosphate => 3-Dehydroquinate. 2-Dehydro-3-deoxy-D-arabino-heptonate 7-phosphate <=> 3-Dehydroquinate + Orthophosphate (R03083, EC 4.2.3.4). Catalysed by 3-dehydroquinate synthase: aroB (OXU80_06665).
Step 3: 3-Dehydroquinate <=> 3-Dehydroshikimate. 3-Dehydroquinate <=> 3-Dehydroshikimate + H2O (R03084, EC 4.2.1.10). Catalysed by 3-dehydroquinate dehydratase II: aroQ (OXU80_01160), aroQ (OXU80_02495).
Step 4: 3-Dehydroshikimate <=> Shikimate. Shikimate + NADP+ <=> 3-Dehydroshikimate + NADPH + H+ (R02413, EC 1.1.1.25). Catalysed by shikimate dehydrogenase: OXU80_28295.
Step 5: Shikimate => Shikimate 3-phosphate. ATP + Shikimate <=> ADP + Shikimate 3-phosphate (R02412, EC 2.7.1.71). Catalysed by shikimate kinase: OXU80_06670.
Step 6: Shikimate 3-phosphate <=> 5-O-(1-Carboxyvinyl)-3-phosphoshikimate. Phosphoenolpyruvate + Shikimate 3-phosphate <=> Orthophosphate + 5-O-(1-Carboxyvinyl)-3-phosphoshikimate (R03460, EC 2.5.1.19). Catalysed by 3-phosphoshikimate 1-carboxyvinyltransferase: aroA (OXU80_05750).
Step 7: 5-O-(1-Carboxyvinyl)-3-phosphoshikimate => Chorismate. 5-O-(1-Carboxyvinyl)-3-phosphoshikimate <=> Chorismate + Orthophosphate (R01714, EC 4.2.3.5). Catalysed by chorismate synthase: aroC (OXU80_21010).

Tryptophan biosynthesis, chorismate => tryptophan (module M00023, complete in this genome)
Step 1: Chorismate => Anthranilate. Chorismate + Ammonia <=> Anthranilate + Pyruvate + H2O (R00985, EC 4.1.3.27). Catalysed by anthranilate synthase component II: OXU80_04985; anthranilate synthase: OXU80_07435. Alternatively: Chorismate + L-Glutamine <=> Anthranilate + Pyruvate + L-Glutamate (R00986, EC 4.1.3.27). Catalysed by anthranilate synthase component II: OXU80_04985; anthranilate synthase: OXU80_07435.
Step 2: Anthranilate <=> N-(5-Phospho-D-ribosyl)anthranilate. N-(5-Phospho-D-ribosyl)anthranilate + Diphosphate <=> Anthranilate + 5-Phospho-alpha-D-ribose 1-diphosphate (R01073, EC 2.4.2.18). Catalysed by anthranilate phosphoribosyltransferase: trpD (OXU80_12080).
Step 3: N-(5-Phospho-D-ribosyl)anthranilate <=> 1-(2-Carboxyphenylamino)-1-deoxy-D-ribulose 5-phosphate (R03509, EC 5.3.1.24). Catalysed by phosphoribosylanthranilate isomerase: OXU80_01745.
Step 4: 1-(2-Carboxyphenylamino)-1-deoxy-D-ribulose 5-phosphate <=> Indoleglycerol phosphate. 1-(2-Carboxyphenylamino)-1-deoxy-D-ribulose 5-phosphate <=> Indoleglycerol phosphate + CO2 + H2O (R03508, EC 4.1.1.48). Catalysed by indole-3-glycerol phosphate synthase: trpC (OXU80_12075).
Step 5: Indoleglycerol phosphate <=> L-Tryptophan. L-Serine + Indoleglycerol phosphate <=> L-Tryptophan + D-Glyceraldehyde 3-phosphate + H2O (R02722, EC 4.2.1.20). Catalysed by tryptophan synthase alpha chain: trpA (OXU80_01765); tryptophan synthase beta chain: trpB (OXU80_01750).

Further reactions
Prephenate => Phenylpyruvate. Prephenate <=> Phenylpyruvate + H2O + CO2 (R01373, EC 4.2.1.51). Catalysed by prephenate dehydratase: OXU80_08055.
Phenylpyruvate <=> L-Phenylalanine. L-Phenylalanine + 2-Oxoglutarate <=> Phenylpyruvate + L-Glutamate (R00694, EC 2.6.1.1, 2.6.1.9). Catalysed by aspartate aminotransferase: OXU80_06905, OXU80_07850, OXU80_25470; histidinol-phosphate aminotransferase: hisC (OXU80_06505), OXU80_17335.
Prephenate <=> 3-(4-Hydroxyphenyl)pyruvate. Prephenate + NAD+ <=> 3-(4-Hydroxyphenyl)pyruvate + CO2 + NADH + H+ (R01728, EC 1.3.1.12). Catalysed by cyclohexadieny/prephenate dehydrogenase: OXU80_06500.
3-(4-Hydroxyphenyl)pyruvate <=> L-Tyrosine. L-Tyrosine + 2-Oxoglutarate <=> 3-(4-Hydroxyphenyl)pyruvate + L-Glutamate (R00734, EC 2.6.1.1, 2.6.1.9). Catalysed by aspartate aminotransferase: OXU80_06905, OXU80_07850, OXU80_25470; histidinol-phosphate aminotransferase: hisC, OXU80_17335.
L-Arogenate => L-Tyrosine. L-Arogenate + NAD+ <=> L-Tyrosine + CO2 + NADH + H+ (R00732, EC 1.3.1.43). Catalysed by cyclohexadieny/prephenate dehydrogenase: OXU80_06500.
L-Arogenate => L-Phenylalanine. L-Arogenate <=> L-Phenylalanine + H2O + CO2 (R00691, EC 4.2.1.51). Catalysed by prephenate dehydratase: OXU80_08055.
3-Dehydroshikimate => 3,4-Dihydroxybenzoate. 3-Dehydroshikimate <=> 3,4-Dihydroxybenzoate + H2O (R01627, EC 4.2.1.118). Catalysed by 3-dehydroshikimate dehydratase: OXU80_01170.
Shikimate <=> 3-Dehydroshikimate. Shikimate + NAD+ <=> 3-Dehydroshikimate + NADH + H+ (R06847, EC 1.1.1.24). Catalysed by quinate/shikimate dehydrogenase (NAD+): OXU80_01155.
Indoleglycerol phosphate <=> Indole. Indoleglycerol phosphate <=> Indole + D-Glyceraldehyde 3-phosphate (R02340, EC 4.2.1.20). Catalysed by tryptophan synthase alpha chain: trpA; tryptophan synthase beta chain: trpB.
Indole => L-Tryptophan. L-Serine + Indole <=> L-Tryptophan + H2O (R00674, EC 4.2.1.20). Catalysed by tryptophan synthase alpha chain: trpA; tryptophan synthase beta chain: trpB.
Quinate <=> 3-Dehydroquinate. Quinate + NAD+ <=> 3-Dehydroquinate + NADH + H+ (R01872, EC 1.1.1.24). Catalysed by quinate/shikimate dehydrogenase (NAD+): OXU80_01155.

Modules complete in this genome
Shikimate pathway, phosphoenolpyruvate + erythrose-4P => chorismate (M00022)
Tryptophan biosynthesis, chorismate => tryptophan (M00023)
